Limonene and pinene degradation in Kamptonema sp. PCC 6506
Subsystem of Oscillatoria_sp__PCC_6506__Oscillatoria_sp__PCC_9029_net_KBase_model (jackmeersman/ComputationalBiologyResearch), a genome-scale metabolic model of Kamptonema sp. PCC 6506. It holds 3 reactions and 2 genes.
The model file names no subsystems; reactions are grouped by the subsystem or pathway that their identifiers have in BiGG, VMH, KEGG or MetaCyc, so a group may be only a fragment of its pathway.

1. trans-2-Methyl-5-isopropylhexa-2,5-dienal dehydrogenase (rxn04271_c0), EC 1.2.1.-
   H2O + NAD + trans-2-Methyl-5-isopropylhexa-2,5-dienal <-> NADH + 2 H+ + trans-2-Methyl-5-isopropylhexa-2,5-dienoic acid  (cytosol_0)
   Genes: kb|g.595.peg.2999

2. cis-2-Methyl-5-isopropylhexa-2,5-dienal dehydrogenase (rxn04270_c0), EC 1.2.1.-
   H2O + NAD + cis-2-Methyl-5-isopropylhexa-2,5-dienal <-> NADH + 2 H+ + cis-2-Methyl-5-isopropylhexa-2,5-dienoic acid  (cytosol_0)
   Genes: kb|g.595.peg.2999

3. 3-Isopropylbut-3-enoyl-CoA thioesterase (rxn04278_c0), EC 3.1.2.-
   H2O + 3-Isopropylbut-3-enoyl-CoA <-> CoA + 2 H+ + 3-Isopropylbut-3-enoic acid  (cytosol_0)
   Genes: kb|g.595.peg.4441

Genes: kb|g.595.peg.2999, kb|g.595.peg.4441